Organism: Bizionia myxarmorum. Proteins placed by automatic annotation (unreviewed entries).

Sub-pathway: phosphatidylethanolamine from CDP-diacylglycerol
Step 2 of 2: phosphatidylserine decarboxylase (EC 4.1.1.65). Genes: psd (ES674_13055, A0A5D0R4G3)
  a 1,2-diacyl-sn-glycero-3-phospho-L-serine + H(+) = a 1,2-diacyl-sn-glycero-3-phosphoethanolamine + CO2 [RHEA:20828]

Pathway: phosphatidylethanolamine biosynthesis (phospholipid metabolism) in Bizionia myxarmorum.
